Protein degradation > peptidase families > metallopeptidase activities > aminopeptidase activities > M24 methionyl aminopeptidase (MAP2)
Ostreococcus lucimarinus, MapMan bin assignment (Mercator4 X4, Ensembl Plants 39)

Identifier: 19.5.5.6.2
Parent bin: Protein degradation > peptidase families > metallopeptidase activities > aminopeptidase activities

Genes assigned to this bin (1):
- OSTLU_48274 (predicted protein)
